Organism: Stutzerimonas stutzeri A1501. Proteins placed by automatic annotation (unreviewed entries).

Sub-pathway: FMN from riboflavin (ATP route)
Step 1 of 1: riboflavin kinase (EC 2.7.1.26); FAD synthase (EC 2.7.7.2). Genes: ribF (PST_0963, A4VI59)
  riboflavin + ATP = FMN + ADP + H(+) [RHEA:14357]
  FMN + ATP + H(+) = FAD + diphosphate [RHEA:17237]

Pathway: FMN biosynthesis (cofactor biosynthesis) in Stutzerimonas stutzeri A1501.
